Organism: Sisymbrium irio
Source: PlantRegMap
Method: promoter scan with the factor's binding motif, no further support

Genes with the motif in their promoter (849):
676696222, 676696390, 676696718, 676697222, 676697284, 676697736, 676697846, 676698148, 676698268, 676698380, 676698424, 676698674, 676698808, 676698940, 676699166, 676699458, 676699542, 676699642, 676699774, 676700430, 676700642, 676700870, 676700884, 676701042, 676701356,
676701494, 676701502, 676701552, 676701606, 676701842, 676701860, 676701892, 676701928, 676702004, 676702058, 676702100, 676702116, 676702182, 676702206, 676702232, 676702292, 676702320, 676702800, 676702920, 676703014, 676703170, 676703350, 676703376, 676703412, 676703530,
676703680, 676703848, 676703878, 676703880, 676703960, 676703996, 676704002, 676704162, 676704172, 676704214, 676704424, 676704516, 676704520, 676704536, 676704582, 676704622, 676704648, 676704690, 676704866, 676704912, 676705282, 676705368, 676705438, 676705546, 676706246,
676706548, 676706570, 676707082, 676707182, 676707270, 676707298, 676707304, 676707378, 676707414, 676707418, 676707424, 676707426, 676707488, 676707620, 676707624, 676707660, 676707662, 676707732, 676707738, 676707752, 676707794, 676708070, 676708330, 676708404, 676708546,
676708552, 676708562, 676708626, 676708724, 676708922, 676709114, 676709172, 676709206, 676709266, 676709452, 676709532, 676710486, 676710730, 676710902, 676711062, 676711088, 676711160, 676711166, 676711226, 676711260, 676711442, 676711498, 676711710, 676711734, 676711760,
676711816, 676711842, 676711888, 676711906, 676711986, 676711988, 676712220, 676712436, 676712672, 676712796, 676712984, 676713004, 676713144, 676713196, 676713298, 676713376, 676713380, 676713618, 676713672, 676713750, 676713830, 676714074, 676714102, 676714260, 676714438,
676714714, 676715192, 676715250, 676715254, 676715384, 676715534, 676715602, 676715624, 676715626, 676715640, 676715650, 676716028, 676716030, 676716232, 676716238, 676716288, 676716402, 676716430, 676716438, 676716546, 676716592, 676716812, 676717054, 676717454, 676717508,
676717584, 676717634, 676718008, 676718358, 676718508, 676718528, 676718610, 676718828, 676719098, 676719110, 676719134, 676719158, 676719194, 676719214, 676719402, 676719660, 676719668, 676719798, 676719822, 676719978, 676720216, 676720366, 676720848, 676720960, 676720966,
676720972, 676721254, 676721684, 676721826, 676722122, 676722306, 676722366, 676722512, 676722568, 676722620, 676722866, 676723010, 676723058, 676723184, 676723392, 676723568, 676723570, 676723832, 676723988, 676724184, 676724272, 676724304, 676724592, 676724598, 676724738,
676724776, 676724842, 676724924, 676725214, 676725230, 676725414, 676725482, 676725686, 676725730, 676726040, 676726158, 676726348, 676726502, 676726584, 676726606, 676726712, 676727068, 676727426, 676727504, 676728046, 676728134, 676728152, 676728180, 676728582, 676728592,
676728680, 676728786, 676728804, 676728946, 676729024, 676729086, 676729190, 676729216, 676729538, 676729720, 676729888, 676730008, 676730066, 676730226, 676730230, 676730448, 676730496, 676730634, 676730652, 676730838, 676730878, 676730992, 676730994, 676731074, 676731320,
676731338, 676731424, 676731478, 676731766, 676731936, 676732200, 676732292, 676732298, 676732414, 676732466, 676732490, 676732650, 676732686, 676732952, 676733034, 676733060, 676733116, 676733362, 676733478, 676733488, 676733520, 676733522, 676733532, 676733546, 676733862,
676733888, 676733952, 676734158, 676734244, 676734264, 676734418, 676734434, 676735134, 676735148, 676735244, 676735292, 676735432, 676735442, 676735474, 676735566, 676735568, 676735634, 676735736, 676735764, 676735812, 676735942, 676736194, 676736218, 676736250, 676736256,
676736290, 676736410, 676736454, 676736688, 676736846, 676736898, 676736950, 676737118, 676737220, 676737476, 676737486, 676737524, 676737552, 676737566, 676737582, 676737584, 676737638, 676737786, 676737888, 676737902, 676738078, 676738254, 676738324, 676738644, 676738892,
676738934, 676739048, 676739050, 676739140, 676739226, 676739428, 676739454, 676739460, 676739502, 676739842, 676740048, 676740134, 676740136, 676740182, 676740274, 676740386, 676740388, 676740434, 676740534, 676740570, 676740618, 676740620, 676740940, 676741056, 676741170,
676741266, 676741360, 676741420, 676741444, 676741620, 676741902, 676742388, 676742556, 676742564, 676742600, 676742626, 676742678, 676742776, 676742826, 676742926, 676742928, 676743322, 676743374, 676743404, 676743556, 676743752, 676743886, 676744078, 676744298, 676744308,
676744444, 676744552, 676744706, 676744708, 676745348, 676745366, 676745460, 676745516, 676745650, 676745704, 676745786, 676745850, 676745866, 676746138, 676746512, 676746526, 676746538, 676746656, 676746778, 676746828, 676746880, 676746986, 676747020, 676747328, 676747434,
676747440, 676747628, 676747792, 676747834, 676747842, 676747880, 676747974, 676748012, 676748054, 676748064, 676748470, 676748630, 676748634, 676748724, 676748806, 676749116, 676749156, 676749510, 676750154, 676750354, 676750592, 676750594, 676750792, 676750794, 676750830,
676750836, 676750838, 676750880, 676751174, 676751204, 676751292, 676751492, 676751826, 676752080, 676752146, 676752448, 676752526, 676752668, 676753022, 676753084, 676753170, 676753262, 676753440, 676753442, 676753556, 676753632, 676753638, 676753696, 676754060, 676754064,
676754100, 676754102, 676754114, 676754178, 676754430, 676754788, 676754906, 676754914, 676755066, 676755818, 676755978, 676756268, 676756296, 676756308, 676756454, 676756510, 676756520, 676756616, 676756620, 676756632, 676756676, 676757078, 676757210, 676757698, 676757782,
676757784, 676757814, 676757960, 676758064, 676758112, 676758370, 676758372, 676758376, 676758460, 676758568, 676758604, 676758622, 676758718, 676758734, 676759316, 676759464, 676759502, 676759504, 676759506, 676759512, 676759602, 676759606, 676759646, 676759654, 676759682,
676759794, 676759944, 676759954, 676759956, 676760378, 676760418, 676760482, 676760736, 676761038, 676761042, 676761070, 676761194, 676761418, 676761562, 676761780, 676761800, 676761856, 676761872, 676761904, 676761974, 676761994, 676762206, 676762208, 676762248, 676762298,
676762666, 676762776, 676762780, 676762786, 676762864, 676762890, 676763228, 676763456, 676763520, 676763538, 676763570, 676763604, 676763786, 676763850, 676763968, 676764116, 676764196, 676764208, 676764364, 676764532, 676764546, 676764680, 676764696, 676764710, 676764734,
676764742, 676765094, 676765236, 676765338, 676765378, 676765494, 676765504, 676765508, 676765842, 676766078, 676766158, 676766172, 676766322, 676766362, 676766468, 676766664, 676766738, 676766748, 676766938, 676767102, 676767108, 676767158, 676767232, 676767264, 676767408,
676767426, 676767994, 676768056, 676768130, 676768392, 676768394, 676768424, 676768490, 676768502, 676768596, 676768602, 676768698, 676768886, 676768966, 676769028, 676769212, 676769720, 676769786, 676769894, 676769914, 676769958, 676769964, 676769966, 676769996, 676770064,
676770154, 676770194, 676770208, 676770316, 676770444, 676770464, 676770688, 676770742, 676770818, 676770984, 676771002, 676771118, 676771186, 676771240, 676771246, 676771254, 676771256, 676771524, 676771582, 676771716, 676771752, 676772486, 676772510, 676772608, 676772636,
676772944, 676773406, 676773416, 676774236, 676774266, 676774352, 676774642, 676774868, 676774872, 676774880, 676774986, 676775004, 676775092, 676775210, 676775326, 676775382, 676775384, 676775402, 676775410, 676775654, 676775794, 676775798, 676776074, 676776360, 676776516,
676776568, 676776780, 676776826, 676776848, 676776868, 676777254, 676777334, 676777342, 676777348, 676777598, 676777606, 676777656, 676777802, 676777906, 676778040, 676778074, 676778122, 676778206, 676778244, 676778306, 676778376, 676778388, 676778458, 676778460, 676778632,
676778698, 676778702, 676778792, 676778842, 676778888, 676779010, 676779012, 676779108, 676779136, 676779238, 676779320, 676779472, 676779624, 676779626, 676779672, 676779720, 676779762, 676779860, 676780014, 676780230, 676780238, 676780494, 676780500, 676780624, 676780772,
676780914, 676780948, 676780962, 676781028, 676781506, 676782176, 676782454, 676782558, 676782628, 676782640, 676783124, 676783156, 676783190, 676783192, 676783388, 676783510, 676783644, 676783666, 676783762, 676783800, 676783802, 676783840, 676783982, 676784016, 676784166,
676784204, 676784610, 676784680, 676784932, 676784946, 676784964, 676785002, 676785136, 676785284, 676785448, 676785490, 676785518, 676785592, 676785882, 676785898, 676785906, 676785908, 676785916, 676785982, 676785984, 676786226, 676786484, 676786600, 676786748, 676787000,
676787026, 676787264, 676787412, 676787982, 676788006, 676788030, 676788094, 676788252, 676788402, 676788692, 676788848, 676789068, 676789136, 676789470, 676789858, 676789866, 676789872, 676789876, 676789894, 676789910, 676790204, 676790322, 676790556, 676790580, 676790818,
676790906, 676791166, 676791266, 676791278, 676791572, 676791592, 676791626, 676791692, 676791694, 676791740, 676791800, 676791914, 676791916, 676791946, 676791970, 676792060, 676792078, 676792094, 676792138, 676792164, 676792186, 676792366, 676792428, 676792508, 676792526,
676792600, 676792736, 676792748, 676793060, 676793172, 676793182, 676793284, 676793342, 676793362, 676793496, 676793594, 676793614, 676793626, 676793628, 676793918, 676794268, 676794458, 676794498, 676794512, 676794698, 676794928, 676794952, 676794960, 676795012

Regulon: 676761474 targets
